Pyridoxine 5'-phosphate biosynthesis in Mucilaginibacter rubeus

Class: Cofactor biosynthesis. Proteins placed by automatic annotation (unreviewed entries).

Sub-pathway: pyridoxine 5'-phosphate from D-erythrose 4-phosphate
Step 3 of 5: phosphoserine transaminase (EC 2.6.1.52). Genes: serC (DEO27_012665, A0A5C1I0R5)
  O-phospho-L-serine + 2-oxoglutarate = 3-phosphooxypyruvate + L-glutamate [RHEA:14329]
  4-(phosphooxy)-L-threonine + 2-oxoglutarate = (R)-3-hydroxy-2-oxo-4-phosphooxybutanoate + L-glutamate [RHEA:16573]
Step 5 of 5: pyridoxine 5'-phosphate synthase (EC 2.6.99.2). Genes: pdxJ (DEO27_001030, A0A5C1HRJ6)
  3-amino-2-oxopropyl phosphate + 1-deoxy-D-xylulose 5-phosphate = pyridoxine 5'-phosphate + phosphate + 2 H2O + H(+) [RHEA:15265]
